Photosynthesis > photophosphorylation > ATP synthase complex > assembly > assembly factor (CGL160)
Spirodela polyrhiza, MapMan bin assignment (MapMan store resource 545)

Identifier: 1.1.9.3.1
Parent bin: Photosynthesis > photophosphorylation > ATP synthase complex > assembly

Genes assigned to this bin (1):
- spipo19g0009000
